Protein biosynthesis > mRNA quality control > NGD No-Go Decay > peptidyl-tRNA hydrolase (VMS1)
Brassica rapa, MapMan bin assignment (PLAZA 5.0)

Identifier: 17.3.3.3
Parent bin: Protein biosynthesis > mRNA quality control > NGD No-Go Decay

Genes assigned to this bin (1):
- BraA09t42269Z
